Acetyl-CoA biosynthesis in Allobogoriella caseilytica

Class: Metabolic intermediate biosynthesis. Proteins placed by automatic annotation (unreviewed entries).

Sub-pathway: acetyl-CoA from acetate
Step 1 of 2: acetate kinase (EC 2.7.2.1). Genes: ackA (EDD31_2003, A0A3N2BED9)
  acetate + ATP = acetyl phosphate + ADP [RHEA:11352]
Step 2 of 2: phosphate acetyltransferase (EC 2.3.1.8). Genes: EDD31_2004 (A0A3N2BED4)
  acetyl-CoA + phosphate = acetyl phosphate + CoA [RHEA:19521]
